A KEGG organism pathway
Organism: Acanthisitta chloris (rifleman) (Eukaryotes > Animals > Birds > Passeriformes)
Genes are placed on KEGG's reference pathway by orthology. The organism may not use every step.

## Interactions and regulation (reference wiring, genes placed by orthology)
* Acetylcholine activates CHRM2 group (CHRM2, CHRM3, CHRM4, CHRM5).
* L-Adrenaline/L-Noradrenaline activates ADRA1A group (ADRA1A, ADRA1B, ADRA1D, ADRA2A, ADRA2C, ADRB2).
* Dopamine activates DRD1 group (DRD1, DRD2, DRD3, DRD4, 103802377 [DRD5], 103808476 [DRD5], 103810716 [DRD5]).
* GHRL activates GHSR.
* POMC activates MC1R group (MC1R, MC2R, MC3R, MC4R, MC5R).
* F2 group (F2, 103810436 [PRSS1_2_3], 103801389 [PLG], 103801390 [PLG], 103800861 [CTSG], 103803491 [GZMA]) activates F2R group (F2R, F2RL1, F2RL2, F2RL3).
* UTS2/UTS2B activates 103800633 [UTS2R]/103806773 [UTS2R]/103809492 [UTS2R].
* 103801608 [AVP] activates AVPR1B/103801488 [AVPR2].
* Anandamide/2-Arachidonoylglycerol activates CNR1/CNR2.
* 2-Acetyl-1-alkyl-sn-glycero-3-phosphocholine activates PTAFR.
* IAPP/103807300 [CALC] activates CALCRL/103802264 [CALCR].
* CRH/UCN3 activates 103808047 [CRHR1].
* Calcitonin activates CALCRL/103802264 [CALCR].
* LYPD6/LYPD6B activates CHRNA1 group (CHRNA1, CHRNA3, CHRNA4, CHRNA5, CHRNA6, CHRNA7, CHRNA9, CHRNB4, CHRND, CHRNG, 103802180 [CHRNA2], 103803143 [CHRNA7], 103810231 [CHRNA10], 103801250 [CHRNB2], 103810981 [CHRNB3]).
* N-Acetylaspartylglutamate activates GRIN1/GRIN2B/GRIN2C.
* 4-Aminobutanoate activates GABRA4 group (GABRA4, GABRA6, GABRD, GABRG2, GABRP, 103798621 [GABRA], 103801515 [GABRA], 103803577 [GABRA], 103810874 [GABRA], 103798315 [GABRB], 103804885 [GABRB], 103808123 [GABRB], 103797966 [GABRE], 103805210 [GABRG], 103808085 [GABRG], 103799470 [GABRP], 103797796 [GABRR], 103805497 [GABRQ]).
* Acetylcholine activates CHRNA1 group.
* Serotonin activates HTR1F group (HTR1F, HTR1E, HTR1D, HTR1B, HTR2A, HTR2B, HTR2C, HTR6, 103797446 [HTR5], 103807096 [HTR5], 103803610 [HTR7], 103804340 [HTR7]).
* Histamine activates HRH1 group (HRH1, HRH2, HRH3, 103811366 [HRH2], 103806267 [HRH3]).
* NMU activates NMUR1/NMUR2.
* NPVF activates NPFFR1/NPFFR2.
* PRLH activates PRLHR/103799655 [PRLHR].
* PMCH activates MCHR1.
* GNRH1 activates 103806303 [GNRHR].
* TRH activates TRHR/103812225 [TRHR].
* GCG activates 103805646 [GCGR].
* GCG activates GLP1R/GLP2R.
* ATP/UTP/ADP activates P2RX1 group (P2RX1, P2RX4, P2RX5, 103810903 [P2RX6]).
* L-Glutamate activates GRIA1 group (GRIA1, GRIA3, GRIK1, GRID1, GRIN1, GRIN2B, GRIN2C, 103809208 [GRIA2], 103811531 [GRIA4], 103807919 [GRIK2], 103809979 [GRIK3], 103802476 [GRIK4]).
* L-Aspartate activates GRIA1 group.
* L-Cysteate activates GRIA1 group.
* L-Homocysteic acid activates GRIA1 group.
* AGT activates AGTR1/AGTR2.
* NPY activates NPY1R group (NPY1R, NPY2R, NPY5R, GPR83, 103797463 [NPY2R], 103797329 [NPY4R], 103801336 [NPY6R], 103799549 [GPR83], 103799998 [GPR83]).
* 103808435 [NPS] activates NPSR1.
* FSHB/CGA activates FSHR.
* CGA activates LHCGR.
* CGA/103802493 [TSHB] activates TSHR.
* GPHB5 activates TSHR.
* Melatonin activates 103808916 [MTNR1A]/103811444 [MTNR1A]/103811249 [MTNR1B].
* 1-Acyl-sn-glycerol 3-phosphate activates LPAR4 group (LPAR4, LPAR1, LPAR2, LPAR3).
* PTH activates 103797991 [PTH1R]/103798653 [PTH1R].
* Glycine activates GLRA1/GLRA3/GLRB.
* beta-Alanine activates GLRA1/GLRA3/GLRB.
* Taurine activates GLRA1/GLRA3/GLRB.
* N-Arachidonyldopamine activates TRPV1.
* GRP activates NMBR/GRPR/BRS3.
* KNG1 activates BDKRB1/BDKRB2.
* Bombesin activates NMBR/GRPR/BRS3.
* NTS activates 103811820 [NTSR1].
* POMC/PENK activates OPRD1 group (OPRD1, OPRK1, OPRM1, OPRL1).
* Morphine activates OPRD1 group.
* Endomorphin-1/Endomorphin-2 activates OPRD1 group.
* Prostaglandin E2 activates PTGER2/PTGER3/PTGER4.
* Sphingosine 1-phosphate/Sphinganine 1-phosphate activates S1PR3 group (S1PR3, S1PR2, S1PR4, 103799288 [S1PR1]).
* Leukotriene B4 activates 103810533 [LTB4R1].
* 103800728 [VIP] activates VIPR1/103807257 [VIPR1]/103809993 [VIPR1].
* N-Oleoyldopamine activates TRPV1.
* Anandamide activates TRPV1.
* Porphyrin activates TSPO/TSPO2.
* Palmitoylethanolamide activates TRPV1.
* CCK activates CCKAR.
* 103801653 [OXT] activates 103810509 [OXTR].
* SST/CORT activates SSTR1 group (SSTR1, SSTR2, SSTR3, SSTR4, SSTR5).
* Prostaglandin F2alpha activates PTGFR.
* Thromboxane A2 activates TBXA2R.
* AGT activates MAS1.
* 103799511 [INSL5] activates RXFP1/103808981 [RXFP3].
* L-Glutamate/L-Aspartate/L-Cysteate activates GRM2 group (GRM2, GRM4, GRM5, 103800092 [GRM1], 103810328 [GRM3], 103798820 [GRM8]).
* 103803169 [GH]/103807929 [GH] activates GHR.
* Cortisol activates 103802689 [NR3C1].
* Triiodothyronine/Thyroxine activates 103799814 [THRB].
* EDN1/103798009 [EDN2] activates EDNRA.
* GAL activates GALR1 group (GALR1, 103800197 [GALR1], 103801912 [GALR2], 103810986 [GALR2], 103800912 [GALR3]).
* TAC1 activates TACR1.
* Adenosine activates ADORA1 group (ADORA1, ADORA2A, ADORA2B, ADORA3).
* ATP/UTP/ADP activates P2RY2 group (P2RY2, P2RY1, P2RY4, P2RY6, LPAR6, LPAR4, P2RY14, P2RY8, P2RY13, 103797957 [P2RY1], 103807697 [LPAR6], 103802878 [P2RY10], 103802880 [P2RY10], 103805754 [CXCR8], 103805755 [CXCR8]).
* Leukotriene C4/Leukotriene D4/Leukotriene E4 activates CYSLTR1/HCAR1.
* 4-Aminobutanoate activates GPR156.
* PRL/103810242 [PRL] activates PRLR.
* Progesterone activates PGRMC2.
* Progesterone activates the complex of PGRMC2 + TMEM97.

## Genes
* CHRM2 (103799504): muscarinic acetylcholine receptor M2 [K04130]
* CHRM3 (103809350): muscarinic acetylcholine receptor M3 [K04131]
* CHRM4 (103797384): muscarinic acetylcholine receptor M4 [K04132]
* CHRM5 (103801448): muscarinic acetylcholine receptor M5 [K04133]
* ADRA1A (103802825): alpha-1A adrenergic receptor [K04135]
* ADRA1B (103809490): alpha-1B adrenergic receptor [K04136]
* ADRA1D (103810650): alpha-1D adrenergic receptor [K04137]
* ADRA2A (103807272): alpha-2A adrenergic receptor [K04138]
* ADRA2C (103807563): alpha-2C adrenergic receptor [K04140]
* ADRB2 (103798728): beta-2 adrenergic receptor [K04142]
* DRD1 (103810054): D(1A) dopamine receptor [K04144]
* DRD2 (103803534): D(2) dopamine receptor isoform X1 [K04145]
* DRD3 (103799605): D(3) dopamine receptor [K04146]
* DRD4 (103809898): D(4) dopamine receptor [K04147]
* 103802377: LOW QUALITY PROTEIN: D(1)-like dopamine receptor [K05840]
* 103808476: D(1) dopamine receptor-like [K05840]
* 103810716: LOW QUALITY PROTEIN: D(1B) dopamine receptor-like [K05840]
* HRH1 (103805989): histamine H1 receptor [K04149]
* HRH2 (103799971): histamine H2 receptor [K04150]
* 103811366: octopamine receptor-like [K04150]
* HRH3 (103798858): histamine H3 receptor [K04151]
* 103806267: histamine H3 receptor-like [K04151]
* HTR1F (103805104): 5-hydroxytryptamine receptor 1F [K04153]
* HTR1E (103808593): 5-hydroxytryptamine receptor 1E [K04153]
* HTR1D (103809238): 5-hydroxytryptamine receptor 1D [K04153]
* HTR1B (103810404): 5-hydroxytryptamine receptor 1B [K04153]
* HTR2A (103800340): 5-hydroxytryptamine receptor 2A [K04157]
* HTR2B (103808096): 5-hydroxytryptamine receptor 2B [K04157]
* HTR2C (103811282): 5-hydroxytryptamine receptor 2C [K04157]
* 103797446: LOW QUALITY PROTEIN: 5-hydroxytryptamine receptor 5A-like [K04161]
* 103807096: 5-hydroxytryptamine receptor 5B-like [K04161]
* HTR6 (103805733): 5-hydroxytryptamine receptor 6 [K04162]
* 103803610: 5-hydroxytryptamine receptor 7-like [K04163]
* 103804340: 5-hydroxytryptamine receptor 7-like [K04163]
* AGT (103803245): angiotensinogen [K09821]
* AGTR1 (103811509): type-1 angiotensin II receptor [K04166]
* AGTR2 (103803444): type-2 angiotensin II receptor [K04167]
* GRP (103804543): gastrin-releasing peptide [K05224]
* NMBR (103803743): neuromedin-B receptor [K04168]
* GRPR (103806673): gastrin-releasing peptide receptor [K04169]
* BRS3 (103799147): bombesin receptor subtype-3 [K04170]
* KNG1 (103807859): kininogen-1 [K03898]
* BDKRB1 (103799180): B1 bradykinin receptor [K03915]
* BDKRB2 (103806121): B2 bradykinin receptor [K03916]
* 103805292: C3a anaphylatoxin chemotactic receptor-like [K04009]
* CCK (103808702): cholecystokinin [K05226]
* CCKAR (103811585): cholecystokinin receptor type [K04194]
* EDN1 (103807767): endothelin-1 [K16366]
* 103798009: endothelin-2-like [K16367]
* EDNRA (103801042): endothelin-1 receptor isoform X1 [K04197]
* 103799548: endothelin
* 103801473: endothelin
* GAL (103809161): galanin peptides isoform X1 [K05244]
* 103800197: galanin receptor type 1-like [K04230]
* GALR1 (103804725): galanin receptor type 1 [K04230]
* 103801912: galanin receptor type 2-like [K04231]
* 103810986: galanin receptor type 2-like [K04231]
* 103800912: galanin receptor type 2-like [K04232]
* GHRL (103809439): appetite-regulating hormone [K05254]
* GHSR (103806393): growth hormone secretagogue receptor type 1 isoform X1 [K04284]
* POMC (103797412): pro-opiomelanocortin [K05228]
* MC1R (103802597): melanocyte-stimulating hormone receptor [K04199]
* MC2R (103798605): adrenocorticotropic hormone receptor [K04200]
* MC3R (103807001): melanocortin receptor 3 [K04201]
* MC4R (103799350): melanocortin receptor 4 [K04202]
* MC5R (103798604): melanocortin receptor 5 [K04203]
* MLN (103807865): promotilin [K05265]
* NMU (103801017): neuromedin-U [K05249]
* NMUR1 (103811489): neuromedin-U receptor 1 [K05052]
* NMUR2 (103807383): neuromedin-U receptor 2 [K05053]
* NPVF (103811009): pro-FMRFamide-related neuropeptide VF [K25692]
* NPFFR1 (103801796): neuropeptide FF receptor 1 [K04240]
* NPFFR2 (103806767): LOW QUALITY PROTEIN: neuropeptide FF receptor 2 [K08375]
* 103808435: neuropeptide S-like [K25691]
* NPSR1 (103808613): neuropeptide S receptor [K08376]
* NPY (103801820): pro-neuropeptide Y [K05232]
* NPY1R (103811730): neuropeptide Y receptor type 1 [K04204]
* 103797463: neuropeptide Y receptor type 2-like [K04205]
* NPY2R (103800194): neuropeptide Y receptor type 2 [K04205]
* 103797329: neuropeptide Y receptor type 4-like [K04206]
* NPY5R (103807044): neuropeptide Y receptor type 5 [K04207]
* 103801336: neuropeptide Y receptor type 6-like [K04208]
* 103799549: probable G-protein coupled receptor 83 [K04210]
* 103799998: probable G-protein coupled receptor 83 [K04210]
* GPR83 (103807595): probable G-protein coupled receptor 83 [K04210]
* NPBWR1 (103807285): neuropeptides B/W receptor type 1 [K05268]
* NPBWR2 (103800576): neuropeptides B/W receptor type 2 [K08377]
* NTS (103803127): neurotensin/neuromedin N [K05235]
* 103811820: LOW QUALITY PROTEIN: neurotensin receptor type 1-like [K04211]
* PENK (103811361): proenkephalin-A [K18832]
* OPRD1 (103810941): delta-type opioid receptor [K04213]
* OPRK1 (103799402): LOW QUALITY PROTEIN: kappa-type opioid receptor [K04214]
* OPRM1 (103811322): mu-type opioid receptor [K04215]
* OPRL1 (103800575): nociceptin receptor [K04216]
* 103797198: opioid growth factor receptor-like [K27951]
* 103802255: opioid growth factor receptor-like protein 1 [K27951]
* QRFPR (103809394): pyroglutamylated RFamide peptide receptor [K08378]
* 103797661: LOW QUALITY PROTEIN: orexin receptor type 2-like [K04239]
* 103801653: neurophysin 1-like [K05243]
* 103810509: LOW QUALITY PROTEIN: oxytocin receptor-like [K04229]
* SST (103810976): somatostatin [K05237]
* CORT (103801711): cortistatin [K05238]
* SSTR1 (103799153): somatostatin receptor type 1 [K04217]
* SSTR2 (103811183): somatostatin receptor type 2 [K04218]
* SSTR3 (103807567): somatostatin receptor type 3 [K04219]
* SSTR4 (103805358): somatostatin receptor type 4 [K04220]
* SSTR5 (103805296): somatostatin receptor type 5 [K04221]
* TAC1 (103806260): protachykinin-1 [K05239]
* TACR1 (103811530): substance-P receptor [K04222]
* TACR3 (103804546): neuromedin-K receptor [K04224]
* UTS2 (103809668): urotensin-2 [K05248]
* UTS2B (103803380): urotensin-2B isoform X1 [K24267]
* 103800633: LOW QUALITY PROTEIN: urotensin-2 receptor-like [K04241]
* 103806773: urotensin-2 receptor-like [K04241]
* 103809492: LOW QUALITY PROTEIN: urotensin-2 receptor-like [K04241]
* 103801608: vasotocin-neurophysin VT [K05242]
* AVPR1B (103804908): vasopressin V1b receptor [K04227]
* 103801488: [Arg8]-vasotocin receptor-like [K04228]
* F2 (103812105): prothrombin [K01313; EC 3.4.21.5]
* 103800861: mast cell protease 1A-like [K01319; EC 3.4.21.20]
* 103803491: granzyme A-like [K01352; EC 3.4.21.78]
* 103801389: plasminogen-like [K01315; EC 3.4.21.7]
* 103801390: plasminogen-like [K01315; EC 3.4.21.7]
* 103810436: trypsin I-P1-like [K01312; EC 3.4.21.4]
* F2R (103811483): proteinase-activated receptor 1 [K03914]
* F2RL1 (103808711): proteinase-activated receptor 2 [K04234]
* F2RL2 (103806170): proteinase-activated receptor 3 [K04235]
* F2RL3 (103808641): LOW QUALITY PROTEIN: proteinase-activated receptor 4 [K04236]
* PRLH (103806655): prolactin-releasing peptide [K05269]
* 103799655: prolactin-releasing peptide receptor-like [K04314]
* PRLHR (103809213): prolactin-releasing peptide receptor [K04314]
* PMCH (103805606): pro-MCH [K05229]
* MCHR1 (103801521): melanin-concentrating hormone receptor 1 [K04320]
* FSHB (103809672): follitropin subunit beta [K05250]
* CGA (103811569): glycoprotein hormones alpha chain [K08522]
* FSHR (103804715): LOW QUALITY PROTEIN: follicle-stimulating hormone receptor [K04247]
* LHCGR (103803690): lutropin-choriogonadotropic hormone receptor [K04248]
* 103802493: thyrotropin subunit beta [K05251]
* GPHB5 (103805861): glycoprotein hormone beta-5 [K25484]
* TSHR (103808770): thyrotropin receptor isoform X1 [K04249]
* PTGER2 (103798916): prostaglandin E2 receptor EP2 subtype [K04259]
* PTGER3 (103800327): prostaglandin E2 receptor EP3 subtype [K04260]
* PTGER4 (103797145): prostaglandin E2 receptor EP4 subtype [K04261]
* PTGFR (103802503): prostaglandin F2-alpha receptor isoform X1 [K04262]
* TBXA2R (103799538): LOW QUALITY PROTEIN: thromboxane A2 receptor [K04264]
* ADORA1 (103805611): adenosine receptor A1 [K04265]
* ADORA2A (103803861): adenosine receptor A2a [K04266]
* ADORA2B (103800055): adenosine receptor A2b [K04267]
* ADORA3 (103804952): adenosine receptor A3 [K04268]
* P2RY2 (103807073): P2Y purinoceptor 2 [K04269]
* 103797957: P2Y purinoceptor 1-like [K04270]
* P2RY1 (103807268): P2Y purinoceptor 1 [K04270]
* P2RY4 (103811541): P2Y purinoceptor 4 [K04271]
* P2RY6 (103804141): P2Y purinoceptor 6 [K04272]
* LPAR6 (103797710): lysophosphatidic acid receptor 6 [K04273]
* 103807697: lysophosphatidic acid receptor 6-like [K04273]
* 103802878: putative P2Y purinoceptor 10 [K04274]
* 103802880: putative P2Y purinoceptor 10 [K04274]
* P2RY14 (103805069): LOW QUALITY PROTEIN: P2Y purinoceptor 14 [K04299]
* P2RY8 (103808925): P2Y purinoceptor 8 [K08386]
* P2RY13 (103801592): LOW QUALITY PROTEIN: P2Y purinoceptor 13 [K08388]
* 103805754: G-protein coupled receptor 35-like [K04276]
* 103805755: G-protein coupled receptor 35-like [K04276]
* CNR1 (103800500): cannabinoid receptor 1 isoform X1 [K04277]
* CNR2 (103804346): cannabinoid receptor 2 [K04278]
* PTAFR (103805307): platelet-activating factor receptor [K04279]
* GNRH1 (103811921): progonadoliberin-1 [K05252]
* 103806303: gonadotropin-releasing hormone II receptor-like [K04280]
* TRH (103809653): thyrotropin releasing hormone [K05253]
* TRHR (103806007): thyrotropin-releasing hormone receptor [K04282]
* 103812225: thyrotropin-releasing hormone receptor-like [K04282]
* 103808916: melatonin receptor type 1C [K04285]
* 103811444: melatonin receptor type 1A-like [K04285]
* 103811249: melatonin receptor type 1B [K04286]
* LPAR1 (103803670): lysophosphatidic acid receptor 1 [K04289]
* LPAR2 (103810387): lysophosphatidic acid receptor 2 [K04291]
* LPAR3 (103810927): lysophosphatidic acid receptor 3 [K04294]
* LPAR4 (103802877): lysophosphatidic acid receptor 4 [K04275]
* 103799288: LOW QUALITY PROTEIN: sphingosine 1-phosphate receptor 1-like [K04288]
* S1PR2 (103801574): sphingosine 1-phosphate receptor 2 [K04292]
* S1PR3 (103808013): sphingosine 1-phosphate receptor 3 [K04290]
* S1PR4 (103800860): LOW QUALITY PROTEIN: sphingosine 1-phosphate receptor 4 [K04293]
* 103810533: C3a anaphylatoxin chemotactic receptor-like [K04296]
* MAS1 (103808162): proto-oncogene Mas [K04303]
* 103799511: insulin-like peptide INSL5 [K22001]
* RXFP1 (103804612): relaxin receptor 1 [K04306]
* 103808981: LOW QUALITY PROTEIN: relaxin-3 receptor 1-like [K08397]
* CYSLTR1 (103804654): cysteinyl leukotriene receptor 1 [K04322]
* HCAR1 (103807064): hydroxycarboxylic acid receptor 1 [K04323]
* 103807300: calcitonin isoform X1 [K12332]
* IAPP (103799369): islet amyloid polypeptide [K08039]
* 103802264: calcitonin receptor-like [K04576]
* CALCRL (103799943): calcitonin gene-related peptide type 1 receptor [K04577]
* CRH (103802414): corticoliberin [K05256]
* UCN3 (103800725): urocortin-3 [K05257]
* 103808047: corticotropin-releasing factor receptor 1 [K04578]
* GIP (103797275): gastric inhibitory polypeptide [K05258]
* GCG (103797206): glucagon isoform X1 [K05259]
* 103805646: glucagon receptor-like [K04583]
* GLP1R (103800683): glucagon-like peptide 1 receptor [K04581]
* GLP2R (103800840): glucagon-like peptide 2 receptor [K04582]
* GHRHR (103802330): growth hormone-releasing hormone receptor [K04584]
* PTH (103798210): parathyroid hormone [K05261]
* 103797991: parathyroid hormone/parathyroid hormone-related peptide receptor-like [K04585]
* 103798653: parathyroid hormone/parathyroid hormone-related peptide receptor-like [K04585]
* ADCYAP1R1 (103809992): pituitary adenylate cyclase-activating polypeptide type I receptor [K04587]
* SCTR (103800056): secretin receptor [K04588]
* 103800728: VIP peptides [K05264]
* VIPR1 (103800233): vasoactive intestinal polypeptide receptor 1 isoform X1 [K04589]
* 103807257: vasoactive intestinal polypeptide receptor 1-like [K04589]
* 103809993: vasoactive intestinal polypeptide receptor 1-like [K04589]
* 103800092: metabotropic glutamate receptor 1-like [K04603]
* GRM2 (103808173): metabotropic glutamate receptor 2 [K04605]
* 103810328: metabotropic glutamate receptor 3-like [K04606]
* GRM4 (103811953): metabotropic glutamate receptor 4 isoform X1 [K04607]
* GRM5 (103803177): metabotropic glutamate receptor 5 [K04604]
* 103798820: metabotropic glutamate receptor 8 [K04610]
* GPR156 (103801601): probable G-protein coupled receptor 156 [K04617]
* GRIN1 (103810689): glutamate receptor ionotropic, NMDA 1 [K05208]
* GRIN2B (103804348): glutamate receptor ionotropic, NMDA 2B [K05210]
* GRIN2C (103801446): LOW QUALITY PROTEIN: glutamate receptor ionotropic, NMDA 2C [K05211]
* 103798621: gamma-aminobutyric acid receptor subunit alpha-5-like [K05175]
* 103801515: gamma-aminobutyric acid receptor subunit alpha-3-like [K05175]
* GABRA4 (103801891): gamma-aminobutyric acid receptor subunit alpha-4 [K05175]
* 103803577: gamma-aminobutyric acid receptor subunit alpha-2 [K05175]
* GABRA6 (103810870): gamma-aminobutyric acid receptor subunit alpha-6 [K05175]
* 103810874: gamma-aminobutyric acid receptor subunit alpha-1 [K05175]
* 103798315: gamma-aminobutyric acid receptor subunit beta-2 isoform X1 [K05181]
* 103804885: LOW QUALITY PROTEIN: gamma-aminobutyric acid receptor subunit beta-1-like [K05181]
* 103808123: gamma-aminobutyric acid receptor subunit beta-3 isoform X1 [K05181]
* GABRD (103804585): gamma-aminobutyric acid receptor subunit delta [K05184]
* 103797966: gamma-aminobutyric acid receptor subunit gamma-4 [K05185]
* GABRG2 (103803955): gamma-aminobutyric acid receptor subunit gamma-2 [K05186]
* 103805210: gamma-aminobutyric acid receptor subunit gamma-1 [K05186]
* 103808085: gamma-aminobutyric acid receptor subunit gamma-3 [K05186]
* 103799470: gamma-aminobutyric acid receptor subunit pi-like [K05189]
* GABRP (103811815): gamma-aminobutyric acid receptor subunit pi [K05189]
* 103797796: gamma-aminobutyric acid receptor subunit rho-2 [K05190]
* 103805497: gamma-aminobutyric acid receptor subunit beta-4 [K05192]
* LYPD6 (103807466): ly6/PLAUR domain-containing protein 6 [K25367]
* LYPD6B (103804499): ly6/PLAUR domain-containing protein 6B [K25368]
* CHRNA1 (103799659): acetylcholine receptor subunit alpha [K04803]
* 103802180: neuronal acetylcholine receptor subunit alpha-2-like [K04804]
* CHRNA3 (103812028): LOW QUALITY PROTEIN: neuronal acetylcholine receptor subunit alpha-3 [K04805]
* CHRNA4 (103811768): neuronal acetylcholine receptor subunit alpha-4 [K04806]
* CHRNA5 (103812027): neuronal acetylcholine receptor subunit alpha-5 [K04807]
* CHRNA6 (103810980): neuronal acetylcholine receptor subunit alpha-6 [K04808]
* 103803143: neuronal acetylcholine receptor subunit alpha-7-like [K04809]
* CHRNA7 (103808585): neuronal acetylcholine receptor subunit alpha-7 [K04809]
* CHRNA9 (103801956): neuronal acetylcholine receptor subunit alpha-9 [K04810]
* 103810231: neuronal acetylcholine receptor subunit alpha-10 [K04811]
* 103801250: LOW QUALITY PROTEIN: neuronal acetylcholine receptor subunit beta-2-like [K04813]
* 103810981: LOW QUALITY PROTEIN: neuronal acetylcholine receptor subunit beta-3-like [K04814]
* CHRNB4 (103802704): neuronal acetylcholine receptor subunit beta-4 [K04815]
* CHRND (103803880): LOW QUALITY PROTEIN: acetylcholine receptor subunit delta [K04816]
* CHRNG (103803879): acetylcholine receptor subunit gamma [K04818]
* P2RX1 (103803688): P2X purinoceptor 1 [K05215]
* P2RX4 (103810654): P2X purinoceptor 4 [K05218]
* P2RX5 (103800884): P2X purinoceptor 5 [K05219]
* 103810903: P2X purinoceptor 6-like [K05221]
* GRIA1 (103808670): glutamate receptor 1 isoform X1 [K05197]
* 103809208: glutamate receptor 2-like [K05198]
* GRIA3 (103805246): glutamate receptor 3 [K05199]
* 103811531: glutamate receptor 4 [K05200]
* GRIK1 (103810539): glutamate receptor ionotropic, kainate 1 [K05201]
* 103807919: glutamate receptor ionotropic, kainate 2 [K05202]
* 103809979: glutamate receptor ionotropic, kainate 3 [K05203]
* 103802476: LOW QUALITY PROTEIN: glutamate receptor ionotropic, kainate 4-like [K05204]
* GRID1 (103803556): glutamate receptor ionotropic, delta-1 [K05206]
* GLRA1 (103798404): glycine receptor subunit alpha-1 isoform X1 [K05193]
* GLRA3 (103801821): glycine receptor subunit alpha-3 [K05195]
* GLRB (103799387): glycine receptor subunit beta isoform X1 [K05196]
* TRPV1 (103806984): transient receptor potential cation channel subfamily V member 1 [K05222]
* TSPO (103798227): translocator protein [K05770]
* TSPO2 (103805897): translocator protein 2 [K05770]
* 103802689: glucocorticoid receptor-like [K05771]
* 103803169: somatotropin-like [K05438]
* 103807929: somatotropin [K05438]
* GHR (103811827): growth hormone receptor [K05080]
* 103799814: thyroid hormone receptor beta isoform X1 [K08362]
* LEPR (103803448): LOW QUALITY PROTEIN: leptin receptor [K05062]
* PRL (103805271): prolactin [K05439]
* 103810242: prolactin-like [K05439]
* PRLR (103802553): prolactin receptor [K05081]
* PGRMC2 (103806379): membrane-associated progesterone receptor component 2 [K17278]
* TMEM97 (103808562): transmembrane protein 97 [K26171]

Name of this pathway: Neuroactive ligand-receptor interaction - Acanthisitta chloris (rifleman)
KEGG pathway achl04080
Class: Environmental Information Processing > Signaling molecules and interaction
